Organism: Actinomadura darangshiensis. Proteins placed by automatic annotation (unreviewed entries).

Member: pyrroloquinoline-quinone synthase (EC 1.3.3.11). Genes: pqqC (E1293_13310, A0A4R5BF89)
  6-(2-amino-2-carboxyethyl)-7,8-dioxo-1,2,3,4,7,8-hexahydroquinoline-2,4-dicarboxylate + 3 O2 = pyrroloquinoline quinone + 2 H2O2 + 2 H2O + H(+) [RHEA:10692]
Member: PqqA peptide cyclase (EC 1.21.98.4). Genes: pqqE (E1293_13300, A0A4R5BG93)
  [PQQ precursor protein] + S-adenosyl-L-methionine = E-Y cross-linked-[PQQ precursor protein] + 5'-deoxyadenosine + L-methionine + H(+) [RHEA:56836]
Other members. Genes: pqqB (E1293_13315, A0A4R5BH46), pqqD (E1293_13305, A0A4R5BKC1), pqqA (E1293_13320, A0A4V2YW83)

Pathway: pyrroloquinoline quinone biosynthesis (cofactor biosynthesis) in Actinomadura darangshiensis.
